Organism: Candidatus Accumulibacter cognatus. Proteins placed by automatic annotation (unreviewed entries).

Sub-pathway: sn-glycerol 3-phosphate from glycerol
Step 1 of 1: glycerol kinase (EC 2.7.1.30). Genes: glpK (AW06_000832, A0A080MBN5)
  glycerol + ATP = sn-glycerol 3-phosphate + ADP + H(+) [RHEA:21644]

Pathway: glycerol degradation via glycerol kinase pathway (polyol metabolism) in Candidatus Accumulibacter cognatus.
